Organism: Handroanthus impetiginosus. Proteins placed by automatic annotation (unreviewed entries).

Sub-pathway: protein N(6)-(lipoyl)lysine from octanoyl-[acyl-carrier-protein]
Step 2 of 2: lipoyl synthase (EC 2.8.1.8). Genes: LIP1 (CDL12_28757, A0A2G9G0A9), LIP1 (CDL12_28536, A0A2G9G1G9), CDL12_26747 (A0A2G9G616)
  [[Fe-S] cluster scaffold protein carrying a second [4Fe-4S](2+) cluster] + N(6)-octanoyl-L-lysyl-[protein] + 2 oxidized [2Fe-2S]-[ferredoxin] + 2 S-adenosyl-L-methionine + 4 H(+) = [[Fe-S] cluster scaffold protein] + N(6)-[(R)-dihydrolipoyl]-L-lysyl-[protein] + 4 Fe(3+) + 2 hydrogen sulfide + 2 5'-deoxyadenosine + 2 L-methionine + 2 reduced [2Fe-2S]-[ferredoxin] [RHEA:16585]

Not placed at a step:
Other members. Genes: CDL12_28420 (A0A2G9G2F8), CDL12_11518 (A0A2G9HE84)

Pathway: protein lipoylation via endogenous pathway (protein modification) in Handroanthus impetiginosus.
